Organism: Micromonospora phaseoli. Proteins placed by automatic annotation (unreviewed entries).

Sub-pathway: chorismate from D-erythrose 4-phosphate and phosphoenolpyruvate
Step 1 of 7: 3-deoxy-7-phosphoheptulonate synthase (EC 2.5.1.54). Genes: SAMN05443287_10348 (A0A1H6WJZ4), SAMN05443287_11185 (A0A1H7D060)
  D-erythrose 4-phosphate + phosphoenolpyruvate + H2O = 7-phospho-2-dehydro-3-deoxy-D-arabino-heptonate + phosphate [RHEA:14717]
Step 2 of 7: 3-dehydroquinate synthase (EC 4.2.3.4). Genes: aroB (SAMN05443287_101861, A0A1H6T6R5)
  7-phospho-2-dehydro-3-deoxy-D-arabino-heptonate = 3-dehydroquinate + phosphate [RHEA:21968]
Step 3 of 7: 3-dehydroquinate dehydratase (EC 4.2.1.10). Genes: aroQ (SAMN05443287_101862, A0A1H6T389)
  3-dehydroquinate = 3-dehydroshikimate + H2O [RHEA:21096]
Step 5 of 7: shikimate kinase (EC 2.7.1.71). Genes: aroK (SAMN05443287_101858, A0A1H6SU03)
  shikimate + ATP = 3-phosphoshikimate + ADP + H(+) [RHEA:13121]
Step 6 of 7: 3-phosphoshikimate 1-carboxyvinyltransferase (EC 2.5.1.19). Genes: aroA (SAMN05443287_103239, A0A1H6WZ00)
  3-phosphoshikimate + phosphoenolpyruvate = 5-O-(1-carboxyvinyl)-3-phosphoshikimate + phosphate [RHEA:21256]
Step 7 of 7: chorismate synthase (EC 4.2.3.5). Genes: aroC (SAMN05443287_101857, A0A1H6SUH4)
  5-O-(1-carboxyvinyl)-3-phosphoshikimate = chorismate + phosphate [RHEA:21020]

Pathway: chorismate biosynthesis (metabolic intermediate biosynthesis) in Micromonospora phaseoli.
